L-proline degradation into L-glutamate in Oryzihumus leptocrescens

Class: Amino-acid degradation. Proteins placed by automatic annotation (unreviewed entries).

Sub-pathway: L-glutamate from L-proline
Step 1 of 2: proline dehydrogenase (EC 1.5.5.2). Genes: FB474_3168 (A0A542ZN97)
  L-proline + a quinone = (S)-1-pyrroline-5-carboxylate + a quinol + H(+) [RHEA:23784]
Step 2 of 2: L-glutamate gamma-semialdehyde dehydrogenase (EC 1.2.1.88). Genes: FB474_0811 (A0A542ZGH9)
  L-glutamate 5-semialdehyde + NAD(+) + H2O = L-glutamate + NADH + 2 H(+) [RHEA:30235]
